RNA processing > organelle machinery > pre-mRNA splicing > plastidial RNA splicing > group-II intron splicing > RNA helicase (ISE2)
Musa acuminata, MapMan bin assignment (PLAZA 5.0)

Identifier: 16.11.4.1.1.3
Parent bin: RNA processing > organelle machinery > pre-mRNA splicing > plastidial RNA splicing > group-II intron splicing

Genes assigned to this bin (1):
- Ma08_g23310
